TRANSCRIPTION_FACTOR_S1FA-LIKE
Theobroma cacao, PlantGSEA

Transcription related

Genes (1):
Thecc1EG022113
